A KEGG organism pathway
Organism: Haloimpatiens sporogenes (Prokaryotes > Bacteria > Clostridia > Haloimpatiens)
Projected from a reference pathway through KEGG orthologs, so not all of it need apply to this organism.
Only part of this genome's gene assignments is listed here.

## Genes
  dnaK (ACER0A_004345): molecular chaperone DnaK [K04043]
  groL (ACER0A_009540): chaperonin GroEL [K04077; EC 5.6.1.7]

Name of this pathway: Integrated stress response (ISR) signaling pathway - Haloimpatiens sporogenes
KEGG pathway hspg04156
Class: Cellular Processes > Cell growth and death
